Organism: Hymenobacter taeanensis. Proteins placed by automatic annotation (unreviewed entries).

Sub-pathway: 1-deoxy-D-xylulose 5-phosphate from D-glyceraldehyde 3-phosphate and pyruvate
Step 1 of 1: 1-deoxy-D-xylulose-5-phosphate synthase (EC 2.2.1.7). Genes: dxs (HMJ29_04570, A0A6M6BG94)
  D-glyceraldehyde 3-phosphate + pyruvate + H(+) = 1-deoxy-D-xylulose 5-phosphate + CO2 [RHEA:12605]

Pathway: 1-deoxy-D-xylulose 5-phosphate biosynthesis (metabolic intermediate biosynthesis) in Hymenobacter taeanensis.
